Clusters of the STRING functional association network
Organism: Anopheles epiroticus
Each line gives the genes, then the name.

A0A182P5Q0 (Uncharacterized protein); A0A182P9N6 (Uncharacterized protein); A0A182PJ95 (MADS-box domain-containing protein); A0A182PSD8 (Uncharacterized protein); A0A182PSE0 (Uncharacterized protein) -> Oncogene Induced Senescence, and Transcription factor, MADS-box
A0A182P975 (Runt domain-containing protein); A0A182PD30 (Uncharacterized protein); A0A182PPD9 (PNT domain-containing protein); A0A182PSQ7 (PNT domain-containing protein); A0A182PSQ8 (ETS domain-containing protein) -> SAM / Pointed domain, and Runt domain
A0A182P8M9 (CBFD_NFYB_HMF domain-containing protein); A0A182PBJ6 (Nuclear transcription factor Y subunit gamma); A0A182PMG7 (GATA-type domain-containing protein); A0A182PYS6 (Nuclear transcription factor Y subunit gamma); A0A240PL27 (Uncharacterized protein) -> CCAAT-binding factor complex
A0A182P1R8 (Peptidase_S8 domain-containing protein); A0A182P3E7 (BZIP domain-containing protein); A0A182P5X0 (BZIP domain-containing protein); A0A182P6Y6 (Peptidase_M50 domain-containing protein); A0A182P7T7 (BZIP domain-containing protein); A0A182PAN8 (BZIP domain-containing protein); A0A182PAN9 (Uncharacterized protein); A0A182PEF8 (BZIP domain-containing protein); A0A182PET2 (BZIP domain-containing protein); A0A182PGW0 (BZIP domain-containing protein); A0A182PH20 (BZIP domain-containing protein); A0A182PJ21 (Uncharacterized protein); A0A182PJ23 (BZIP domain-containing protein); A0A182PJG4 (TORC_M domain-containing protein); A0A182PJH5 (Uncharacterized protein); A0A182PKG5 (BZIP domain-containing protein); A0A182PM47 (Uncharacterized protein); A0A182PR30 (Uncharacterized protein); A0A182PSA7 (BZIP domain-containing protein); A0A182PSA8 (Uncharacterized protein); A0A182PTW6 (Uncharacterized protein); A0A182PUJ1 (BZIP domain-containing protein); A0A182PVJ8 (BZIP domain-containing protein); A0A182PVR5 (TORC_C domain-containing protein); A0A182PX88 (CCHC-type domain-containing protein) -> Basic region leucin zipper, and cAMP response element binding protein binding
A0A182P3E7 (BZIP domain-containing protein); A0A182P7T7 (BZIP domain-containing protein); A0A182PAN8 (BZIP domain-containing protein); A0A182PAN9 (Uncharacterized protein); A0A182PEF8 (BZIP domain-containing protein); A0A182PET2 (BZIP domain-containing protein); A0A182PGW0 (BZIP domain-containing protein); A0A182PH20 (BZIP domain-containing protein); A0A182PJ21 (Uncharacterized protein); A0A182PJ23 (BZIP domain-containing protein); A0A182PKG5 (BZIP domain-containing protein); A0A182PM47 (Uncharacterized protein); A0A182PR30 (Uncharacterized protein); A0A182PSA7 (BZIP domain-containing protein); A0A182PTW6 (Uncharacterized protein); A0A182PUJ1 (BZIP domain-containing protein); A0A182PVJ8 (BZIP domain-containing protein); A0A182PX88 (CCHC-type domain-containing protein) -> Basic region leucin zipper, and Regulation of triglyceride biosynthetic process
A0A182P3E7 (BZIP domain-containing protein); A0A182P7T7 (BZIP domain-containing protein); A0A182PAN8 (BZIP domain-containing protein); A0A182PAN9 (Uncharacterized protein); A0A182PET2 (BZIP domain-containing protein); A0A182PGW0 (BZIP domain-containing protein); A0A182PM47 (Uncharacterized protein); A0A182PR30 (Uncharacterized protein); A0A182PSA7 (BZIP domain-containing protein); A0A182PTW6 (Uncharacterized protein); A0A182PVJ8 (BZIP domain-containing protein); A0A182PX88 (CCHC-type domain-containing protein) -> Basic-leucine zipper domain, and Coactivator CBP, KIX domain superfamily
A0A182PAN9 (Uncharacterized protein); A0A182PET2 (BZIP domain-containing protein); A0A182PGW0 (BZIP domain-containing protein); A0A182PTW6 (Uncharacterized protein); A0A182PX88 (CCHC-type domain-containing protein) -> Mixed, incl. Protein-arginine omega-N asymmetric methyltransferase activity, and Regulation of triglyceride biosynthetic process
A0A182P1R8 (Peptidase_S8 domain-containing protein); A0A182P5X0 (BZIP domain-containing protein); A0A182P6Y6 (Peptidase_M50 domain-containing protein); A0A182PJH5 (Uncharacterized protein); A0A182PSA8 (Uncharacterized protein) -> Positive regulation of transcription from RNA polymerase II promoter in response to stress, and Sterol regulatory element binding protein cleavage
A0A182NZH3 (Nuclear receptor domain-containing protein); A0A182NZH4 (NR LBD domain-containing protein); A0A182P0D9 (BZIP domain-containing protein); A0A182P1L9 (Photolyase/cryptochrome alpha/beta domain-containing protein); A0A182P659 (Protein kinase domain-containing protein); A0A182P831 (MITF_TFEB_C_3_N domain-containing protein); A0A182P9J1 (Uncharacterized protein); A0A182PAI0 (Uncharacterized protein); A0A182PAT9 (Nuclear receptor domain-containing protein); A0A182PBY6 (BHLH domain-containing protein); A0A182PBY7 (Uncharacterized protein); A0A182PBY8 (Uncharacterized protein); A0A182PCQ5 (TIMELESS domain-containing protein); A0A182PDI4 (Uncharacterized protein); A0A182PES2 (BZIP domain-containing protein); A0A182PFN2 (TPR_REGION domain-containing protein); A0A182PG85 (Homeobox domain-containing protein); A0A182PHN3 (Uncharacterized protein); A0A182PJJ1 (Uncharacterized protein); A0A182PKC8 (Uncharacterized protein); A0A182PMI9 (Uncharacterized protein); A0A182PPC8 (Uncharacterized protein); A0A182PPC9 (TPR_REGION domain-containing protein); A0A182PQ53 (Fork-head domain-containing protein); A0A182PQU3 (Photolyase/cryptochrome alpha/beta domain-containing protein); A0A182PS74 (Photolyase/cryptochrome alpha/beta domain-containing protein); A0A182PVY6 (Uncharacterized protein); A0A2C9GVN9 (Uncharacterized protein) -> Mixed, incl. Circadian rhythm - fly, and Aryl hydrocarbon receptor signalling
A0A182NZH3 (Nuclear receptor domain-containing protein); A0A182NZH4 (NR LBD domain-containing protein); A0A182P0D9 (BZIP domain-containing protein); A0A182P1L9 (Photolyase/cryptochrome alpha/beta domain-containing protein); A0A182P659 (Protein kinase domain-containing protein); A0A182P831 (MITF_TFEB_C_3_N domain-containing protein); A0A182P9J1 (Uncharacterized protein); A0A182PAI0 (Uncharacterized protein); A0A182PAT9 (Nuclear receptor domain-containing protein); A0A182PBY6 (BHLH domain-containing protein); A0A182PBY7 (Uncharacterized protein); A0A182PBY8 (Uncharacterized protein); A0A182PCQ5 (TIMELESS domain-containing protein); A0A182PDI4 (Uncharacterized protein); A0A182PES2 (BZIP domain-containing protein); A0A182PG85 (Homeobox domain-containing protein); A0A182PHN3 (Uncharacterized protein); A0A182PJJ1 (Uncharacterized protein); A0A182PKC8 (Uncharacterized protein); A0A182PMI9 (Uncharacterized protein); A0A182PQ53 (Fork-head domain-containing protein); A0A182PQU3 (Photolyase/cryptochrome alpha/beta domain-containing protein); A0A182PS74 (Photolyase/cryptochrome alpha/beta domain-containing protein) -> Mixed, incl. Circadian rhythm - fly, and Blue light signaling pathway
A0A182P0D9 (BZIP domain-containing protein); A0A182P1L9 (Photolyase/cryptochrome alpha/beta domain-containing protein); A0A182P659 (Protein kinase domain-containing protein); A0A182P831 (MITF_TFEB_C_3_N domain-containing protein); A0A182P9J1 (Uncharacterized protein); A0A182PAI0 (Uncharacterized protein); A0A182PBY6 (BHLH domain-containing protein); A0A182PBY7 (Uncharacterized protein); A0A182PBY8 (Uncharacterized protein); A0A182PCQ5 (TIMELESS domain-containing protein); A0A182PES2 (BZIP domain-containing protein); A0A182PHN3 (Uncharacterized protein); A0A182PJJ1 (Uncharacterized protein); A0A182PKC8 (Uncharacterized protein); A0A182PMI9 (Uncharacterized protein); A0A182PQU3 (Photolyase/cryptochrome alpha/beta domain-containing protein); A0A182PS74 (Photolyase/cryptochrome alpha/beta domain-containing protein) -> Circadian rhythm - fly, and Blue light signaling pathway
A0A182P5D7 (Uncharacterized protein); A0A182PIM5 (Uncharacterized protein); A0A182PIN0 (Uncharacterized protein); A0A182PMM3 (Uncharacterized protein); A0A182PUS0 (Uncharacterized protein) -> Mixed, incl. ZASP-like motif, and Alpha-catulin 1
A0A182P0D9 (BZIP domain-containing protein); A0A182P1L9 (Photolyase/cryptochrome alpha/beta domain-containing protein); A0A182P659 (Protein kinase domain-containing protein); A0A182P9J1 (Uncharacterized protein); A0A182PCQ5 (TIMELESS domain-containing protein); A0A182PES2 (BZIP domain-containing protein); A0A182PHN3 (Uncharacterized protein); A0A182PKC8 (Uncharacterized protein); A0A182PMI9 (Uncharacterized protein); A0A182PQU3 (Photolyase/cryptochrome alpha/beta domain-containing protein); A0A182PS74 (Photolyase/cryptochrome alpha/beta domain-containing protein) -> Circadian rhythm - fly, and Blue light signaling pathway
A0A182P659 (Protein kinase domain-containing protein); A0A182PCQ5 (TIMELESS domain-containing protein); A0A182PHN3 (Uncharacterized protein); A0A182PKC8 (Uncharacterized protein); A0A182PMI9 (Uncharacterized protein) -> Circadian rhythm - fly
A0A182P831 (MITF_TFEB_C_3_N domain-containing protein); A0A182PBY6 (BHLH domain-containing protein); A0A182PBY7 (Uncharacterized protein); A0A182PBY8 (Uncharacterized protein); A0A182PJJ1 (Uncharacterized protein) -> Transcriptional Regulation by NPAS4
A0A182NZH3 (Nuclear receptor domain-containing protein); A0A182NZH4 (NR LBD domain-containing protein); A0A182PDI4 (Uncharacterized protein); A0A182PG85 (Homeobox domain-containing protein); A0A182PQ53 (Fork-head domain-containing protein) -> Regulation of development, heterochronic, and RUNX1 and FOXP3 control the development of regulatory T lymphocytes (Tregs)
A0A182PFN2 (TPR_REGION domain-containing protein); A0A182PPC8 (Uncharacterized protein); A0A182PPC9 (TPR_REGION domain-containing protein); A0A182PVY6 (Uncharacterized protein); A0A2C9GVN9 (Uncharacterized protein) -> Aryl hydrocarbon receptor signalling
A0A182P140 (Uncharacterized protein); A0A182P2L5 (BHLH domain-containing protein); A0A182P2Z2 (Uncharacterized protein); A0A182P5I3 (Uncharacterized protein); A0A182P8M4 (Uncharacterized protein); A0A182P9R6 (Uncharacterized protein); A0A182PBS2 (Uncharacterized protein); A0A182PDP5 (PX domain-containing protein); A0A182PE06 (Uncharacterized protein); A0A182PE07 (Uncharacterized protein); A0A182PFU6 (One cut domain family member); A0A182PFU7 (Uncharacterized protein); A0A182PJ40 (DNA-binding protein SATB); A0A182PK19 (Uncharacterized protein); A0A182PMZ0 (Uncharacterized protein); A0A182PMZ3 (BTB domain-containing protein); A0A182PNF2 (RING-type domain-containing protein); A0A182PRC5 (Uncharacterized protein); A0A182PTZ3 (Uncharacterized protein); A0A182PTZ4 (Homeobox domain-containing protein); A0A182PTZ5 (OAR domain-containing protein); A0A182PV82 (RRM domain-containing protein); A0A182PW98 (Uncharacterized protein); A0A182PWB5 (C2H2-type domain-containing protein) -> Mixed, incl. Chromatin insulator sequence binding, and Transcriptional regulation by the AP-2 (TFAP2) family of transcription factors
A0A182P2Z2 (Uncharacterized protein); A0A182P8M4 (Uncharacterized protein); A0A182P9R6 (Uncharacterized protein); A0A182PFU6 (One cut domain family member); A0A182PFU7 (Uncharacterized protein); A0A182PJ40 (DNA-binding protein SATB); A0A182PK19 (Uncharacterized protein); A0A182PMZ0 (Uncharacterized protein); A0A182PMZ3 (BTB domain-containing protein); A0A182PNF2 (RING-type domain-containing protein); A0A182PW98 (Uncharacterized protein) -> Mixed, incl. Chromatin insulator sequence binding, and CUT domain
A0A182P2Z2 (Uncharacterized protein); A0A182P9R6 (Uncharacterized protein); A0A182PJ40 (DNA-binding protein SATB); A0A182PK19 (Uncharacterized protein); A0A182PNF2 (RING-type domain-containing protein); A0A182PW98 (Uncharacterized protein) -> Mixed, incl. Heterochromatin boundary formation, and Morphogenesis of an epithelial bud
A0A182P8M4 (Uncharacterized protein); A0A182PFU6 (One cut domain family member); A0A182PFU7 (Uncharacterized protein); A0A182PMZ0 (Uncharacterized protein); A0A182PMZ3 (BTB domain-containing protein) -> CUT domain, and Zinc finger, FLYWCH-type
A0A182P2L5 (BHLH domain-containing protein); A0A182PDP5 (PX domain-containing protein); A0A182PTZ3 (Uncharacterized protein); A0A182PTZ4 (Homeobox domain-containing protein); A0A182PTZ5 (OAR domain-containing protein); A0A182PWB5 (C2H2-type domain-containing protein) -> Transcriptional regulation by the AP-2 (TFAP2) family of transcription factors, and Extrinsic component of endosome membrane
A0A182PAK1 (Uncharacterized protein); A0A182PAN0 (ELMO domain-containing protein); A0A182PP63 (SH3 domain-containing protein); A0A182PP65 (DHR-1 domain-containing protein); A0A182PP68 (DHR-2 domain-containing protein) -> Dedicator of cytokinesis, N-terminal domain, and ELMO domain
A0A182P1S3 (Uncharacterized protein); A0A182P2M1 (Ubiquitin-like domain-containing protein); A0A182P450 (Prospero domain-containing protein); A0A182P451 (Prospero domain-containing protein); A0A182P880 (C2H2-type domain-containing protein); A0A182P8E3 (Uncharacterized protein); A0A182PBG0 (Rab-GAP TBC domain-containing protein); A0A182PEV7 (C2H2-type domain-containing protein); A0A182PEW0 (C2H2-type domain-containing protein); A0A182PFM8 (F-box domain-containing protein); A0A182PHD8 (Uncharacterized protein); A0A182PLY1 (Uncharacterized protein); A0A182PN55 (Uncharacterized protein); A0A182PP25 (F-box domain-containing protein); A0A182PSY4 (Uncharacterized protein); A0A182PV37 (Uncharacterized protein) -> Mixed, incl. Homeo-prospero domain, and Leucine-rich repeat, cysteine-containing subtype
A0A182P2M1 (Ubiquitin-like domain-containing protein); A0A182P450 (Prospero domain-containing protein); A0A182P451 (Prospero domain-containing protein); A0A182P880 (C2H2-type domain-containing protein); A0A182PEV7 (C2H2-type domain-containing protein); A0A182PEW0 (C2H2-type domain-containing protein); A0A182PHD8 (Uncharacterized protein); A0A182PV37 (Uncharacterized protein) -> Mixed, incl. Homeo-prospero domain, and Regulation of cell adhesion mediated by integrin
A0A182P8E3 (Uncharacterized protein); A0A182PBG0 (Rab-GAP TBC domain-containing protein); A0A182PFM8 (F-box domain-containing protein); A0A182PLY1 (Uncharacterized protein); A0A182PN55 (Uncharacterized protein) -> Mixed, incl. Peptidase A2A, retrovirus, catalytic, and Leucine Rich repeat
A0A182P0H9 (Endonuclease); A0A182P1H8 (Uncharacterized protein); A0A182P202 (Alba domain-containing protein); A0A182P3N6 (Sen15 domain-containing protein); A0A182P4Q1 (Uncharacterized protein); A0A182P7L5 (Uncharacterized protein); A0A182PA34 (Alba domain-containing protein); A0A182PA87 (tRNA_int_endo domain-containing protein); A0A182PC54 (POP4 domain-containing protein); A0A182PE40 (DUF4477 domain-containing protein); A0A182PEH2 (Uncharacterized protein); A0A182PJ51 (Uncharacterized protein); A0A182PKE4 (tRNA_int_endo domain-containing protein); A0A182PL62 (RRM domain-containing protein); A0A182PP38 (SAM-dependent MTase TRM10-type domain-containing protein); A0A182PQR1 (PRORP domain-containing protein); A0A182PS51 (Uncharacterized protein); A0A182PV33 (Ribonuclease P/MRP protein subunit POP5); A0A182PVH7 (Uncharacterized protein); A0A182PVK2 (Uncharacterized protein) -> Ribonuclease P complex, and tRNA endonuclease-like domain superfamily
A0A182P0H9 (Endonuclease); A0A182P1H8 (Uncharacterized protein); A0A182P202 (Alba domain-containing protein); A0A182P4Q1 (Uncharacterized protein); A0A182P7L5 (Uncharacterized protein); A0A182PA34 (Alba domain-containing protein); A0A182PC54 (POP4 domain-containing protein); A0A182PE40 (DUF4477 domain-containing protein); A0A182PEH2 (Uncharacterized protein); A0A182PP38 (SAM-dependent MTase TRM10-type domain-containing protein); A0A182PQR1 (PRORP domain-containing protein); A0A182PS51 (Uncharacterized protein); A0A182PV33 (Ribonuclease P/MRP protein subunit POP5); A0A182PVH7 (Uncharacterized protein) -> Ribonuclease P complex, and Endonucleolytic cleavage involved in tRNA processing
A0A182P1H8 (Uncharacterized protein); A0A182P202 (Alba domain-containing protein); A0A182PC54 (POP4 domain-containing protein); A0A182PV33 (Ribonuclease P/MRP protein subunit POP5); A0A182PVH7 (Uncharacterized protein) -> Ribonuclease MRP complex
A0A182P0H9 (Endonuclease); A0A182P4Q1 (Uncharacterized protein); A0A182PP38 (SAM-dependent MTase TRM10-type domain-containing protein); A0A182PQR1 (PRORP domain-containing protein); A0A182PS51 (Uncharacterized protein) -> Mitochondrial ribonuclease P complex, and Germ cell proliferation
A0A182P044 (Uncharacterized protein); A0A182P291 (Uncharacterized protein); A0A182P2V8 (Queuosine salvage protein); A0A182P3L3 (OCIA domain-containing protein); A0A182P3W2 (SRR1 domain-containing protein); A0A182P852 (Uncharacterized protein); A0A182P8S7 (Uncharacterized protein); A0A182P902 (Queuine tRNA-ribosyltransferase catalytic subunit 1); A0A182PAQ5 (DUF1279 domain-containing protein); A0A182PB67 (Uncharacterized protein); A0A182PBD6 (Uncharacterized protein); A0A182PC31 (NAD-dependent malate dehydrogenase); A0A182PCW8 (Uncharacterized protein); A0A182PD25 (Peptidylprolyl isomerase); A0A182PD26 (Peptidylprolyl isomerase); A0A182PEE1 (TROVE domain-containing protein); A0A182PII1 (Probable tRNA N6-adenosine threonylcarbamoyltransferase); A0A182PIP7 (Uncharacterized protein); A0A182PIY9 (Uncharacterized protein); A0A182PKJ3 (Uncharacterized protein); A0A182PKU5 (Uncharacterized protein); A0A182PMG2 (Uncharacterized protein); A0A182PPE1 (Letm1 RBD domain-containing protein); A0A182PQF4 (Protein kinase domain-containing protein); A0A182PSX0 (Peptidylprolyl isomerase); A0A182PUR4 (TsaA-like domain-containing protein); A0A182PUW8 (Uncharacterized protein); A0A182PUX7 (Ig-like domain-containing protein); A0A182PV95 (Uncharacterized protein); A0A182PVX0 (Uncharacterized protein) -> Mixed, incl. tRNA threonylcarbamoyladenosine metabolic process, and FKBP-type peptidyl-prolyl cis-trans isomerase
A0A182P044 (Uncharacterized protein); A0A182P291 (Uncharacterized protein); A0A182P2V8 (Queuosine salvage protein); A0A182P3L3 (OCIA domain-containing protein); A0A182P852 (Uncharacterized protein); A0A182P902 (Queuine tRNA-ribosyltransferase catalytic subunit 1); A0A182PAQ5 (DUF1279 domain-containing protein); A0A182PB67 (Uncharacterized protein); A0A182PBD6 (Uncharacterized protein); A0A182PD25 (Peptidylprolyl isomerase); A0A182PD26 (Peptidylprolyl isomerase); A0A182PIP7 (Uncharacterized protein); A0A182PIY9 (Uncharacterized protein); A0A182PPE1 (Letm1 RBD domain-containing protein); A0A182PSX0 (Peptidylprolyl isomerase); A0A182PUW8 (Uncharacterized protein); A0A182PUX7 (Ig-like domain-containing protein); A0A182PV95 (Uncharacterized protein); A0A182PVX0 (Uncharacterized protein) -> Mixed, incl. FKBP-type peptidyl-prolyl cis-trans isomerase, and Zinc finger, NF-X1-type
A0A182P291 (Uncharacterized protein); A0A182P2V8 (Queuosine salvage protein); A0A182P852 (Uncharacterized protein); A0A182P902 (Queuine tRNA-ribosyltransferase catalytic subunit 1); A0A182PB67 (Uncharacterized protein); A0A182PBD6 (Uncharacterized protein); A0A182PD25 (Peptidylprolyl isomerase); A0A182PD26 (Peptidylprolyl isomerase); A0A182PSX0 (Peptidylprolyl isomerase); A0A182PUW8 (Uncharacterized protein); A0A182PUX7 (Ig-like domain-containing protein); A0A182PV95 (Uncharacterized protein); A0A182PVX0 (Uncharacterized protein) -> Mixed, incl. FKBP-type peptidyl-prolyl cis-trans isomerase, and Zinc finger, NF-X1-type
A0A182P291 (Uncharacterized protein); A0A182P852 (Uncharacterized protein); A0A182PD25 (Peptidylprolyl isomerase); A0A182PD26 (Peptidylprolyl isomerase); A0A182PUW8 (Uncharacterized protein); A0A182PUX7 (Ig-like domain-containing protein) -> Mixed, incl. FKBP-type peptidyl-prolyl cis-trans isomerase, and Regulation of endocrine process
A0A182P8S7 (Uncharacterized protein); A0A182PC31 (NAD-dependent malate dehydrogenase); A0A182PCW8 (Uncharacterized protein); A0A182PEE1 (TROVE domain-containing protein); A0A182PII1 (Probable tRNA N6-adenosine threonylcarbamoyltransferase); A0A182PKJ3 (Uncharacterized protein); A0A182PKU5 (Uncharacterized protein); A0A182PMG2 (Uncharacterized protein); A0A182PQF4 (Protein kinase domain-containing protein); A0A182PUR4 (TsaA-like domain-containing protein) -> Mixed, incl. tRNA threonylcarbamoyladenosine metabolic process, and DZF domain
A0A182P8S7 (Uncharacterized protein); A0A182PCW8 (Uncharacterized protein); A0A182PII1 (Probable tRNA N6-adenosine threonylcarbamoyltransferase); A0A182PKU5 (Uncharacterized protein); A0A182PQF4 (Protein kinase domain-containing protein) -> EKC/KEOPS complex, and N(6)-L-threonylcarbamoyladenine synthase activity
A0A182PBE2 (Sex-lethal); A0A182PEM9 (Uncharacterized protein); A0A182PH26 (PWWP domain-containing protein); A0A182PK13 (Uncharacterized protein); A0A182PK14 (Uncharacterized protein); A0A182PP87 (Uncharacterized protein); A0A182PUX5 (Ig-like domain-containing protein); A0A182PWA5 (Uncharacterized protein) -> GRB2 events in ERBB2 signaling, and Basolateral part of cell
A0A182P3W8 (Uncharacterized protein); A0A182P3X0 (Uncharacterized protein); A0A182P4I6 (Uncharacterized protein); A0A182P6H3 (Uncharacterized protein); A0A182P6I2 (Uncharacterized protein); A0A182P7N6 (Uncharacterized protein); A0A182PB37 (Uncharacterized protein); A0A182PFK7 (Uncharacterized protein); A0A182PIX4 (Uncharacterized protein); A0A182PLR0 (Rab-GAP TBC domain-containing protein); A0A182PLU1 (SMI1_KNR4 domain-containing protein); A0A182PM99 (Uncharacterized protein); A0A182PMA0 (Uncharacterized protein); A0A182PMG8 (Uncharacterized protein); A0A182PRG6 (Uncharacterized protein); A0A182PRK4 (Uncharacterized protein); A0A182PSG4 (Bleomycin hydrolase); A0A182PSZ8 (DUF3342 domain-containing protein) -> Mixed, incl. Carboxyterminal post-translational modifications of tubulin, and Dynein regulatory complex subunit 7
A0A182P3W8 (Uncharacterized protein); A0A182P3X0 (Uncharacterized protein); A0A182P4I6 (Uncharacterized protein); A0A182P6I2 (Uncharacterized protein); A0A182P7N6 (Uncharacterized protein); A0A182PIX4 (Uncharacterized protein); A0A182PLR0 (Rab-GAP TBC domain-containing protein); A0A182PLU1 (SMI1_KNR4 domain-containing protein); A0A182PMG8 (Uncharacterized protein); A0A182PRG6 (Uncharacterized protein); A0A182PRK4 (Uncharacterized protein); A0A182PSG4 (Bleomycin hydrolase); A0A182PSZ8 (DUF3342 domain-containing protein) -> Mixed, incl. Carboxyterminal post-translational modifications of tubulin, and Dynein regulatory complex subunit 7
A0A182P7N6 (Uncharacterized protein); A0A182PIX4 (Uncharacterized protein); A0A182PLR0 (Rab-GAP TBC domain-containing protein); A0A182PLU1 (SMI1_KNR4 domain-containing protein); A0A182PRK4 (Uncharacterized protein); A0A182PSZ8 (DUF3342 domain-containing protein) -> Carboxyterminal post-translational modifications of tubulin, and B cell activation
